# Enterobacter ludwigii 2024CK-01663

Carbohydrate-active enzymes of this genome, by CAZy family (locus or protein name [GenBank protein]).
Taxonomy ID: 299767
Lineage: cellular organisms; Bacteria; Pseudomonadati; Pseudomonadota; Gammaproteobacteria; Enterobacterales; Enterobacteriaceae; Enterobacter; Enterobacter cloacae complex
Glycoside Hydrolases (GH) in 77 proteins; GlycosylTransferases (GT) in 45 proteins; Polysaccharide Lyases (PL) in 1 proteins; Carbohydrate Esterases (CE) in 5 proteins; Carbohydrate-Binding Modules (CBM) in 14 proteins

GH1
  ACHOYE_17045 [XLC28351.1]
  ACHOYE_00255 [XLC29563.1]
  ACHOYE_07125 [XLC30839.1]
  ACHOYE_18285 [XLC28578.1]
  ACHOYE_19090 (BglA) [XLC28731.1]
  ACHOYE_18795 [XLC28675.1]
  ACHOYE_18950 [XLC28705.1]
GH2
  ACHOYE_04975 [XLC30436.1]
GH3
  ACHOYE_09870 [XLC31356.1]
  ACHOYE_15655 (BglX) [XLC28095.1]
  ACHOYE_09185 (NagZ) [XLC31230.1]
GH4
  ACHOYE_17260 [XLC28394.1]
  ACHOYE_09640 [XLC31315.1]
  ACHOYE_00100 [XLC29534.1]
GH5
  ACHOYE_02680 [XLC30005.1]
GH5+CBM35
  ACHOYE_18955 [XLC28706.1]
GH8
  ACHOYE_22150 (BcsZ) [XLC31843.1]
  ACHOYE_22190 [XLC29312.1]
GH13
  ACHOYE_11270 [XLC31622.1]
  ACHOYE_12620 [XLC27530.1]
  ACHOYE_11720 (TreY) [XLC27363.1]
  ACHOYE_02295 (TreC) [XLC29936.1]
  ACHOYE_14500 (AmyA) [XLC27878.1]
  ACHOYE_00785 [XLC29665.1]
GH18
  ACHOYE_09480 [XLC31284.1]
GH18+CBM5+CBM5
  ACHOYE_07490 [XLC30911.1]
GH19+CBM73
  ACHOYE_07500 [XLC30913.1]
GH20
  ACHOYE_02315 [XLC29939.1]
GH23
  ACHOYE_17395 (MltF) [XLC28421.1]
  ACHOYE_19405 (MltC) [XLC31820.1]
  ACHOYE_13695 (EmtA) [XLC27735.1]
  ACHOYE_03175 (SltY) [XLC30097.1]
  ACHOYE_07495 (IagB) [XLC30912.1]
GH23+CBM50+CBM50
  ACHOYE_04180 (MltD) [XLC30282.1]
GH24
  ACHOYE_19945 [XLC28891.1]
  ACHOYE_06785 [XLC30772.1]
  ACHOYE_07995 [XLC31008.1]
  ACHOYE_22085 (fragment) [XLC29293.1]
  ACHOYE_11930 [XLC27398.1]
GH26
  ACHOYE_09335 [XLC31258.1]
GH31
  ACHOYE_23030 [XLC29458.1]
  ACHOYE_07150 [XLC30844.1]
  ACHOYE_00395 (YicI) [XLC29590.1]
GH32
  ACHOYE_02625 [XLC29996.1]
  ACHOYE_02635 [XLC29998.1]
  ACHOYE_12025 [XLC27417.1]
GH36
  ACHOYE_20300 [XLC28960.1]
  ACHOYE_22925 [XLC29437.1]
GH37
  ACHOYE_22070 [XLC29290.1]
  ACHOYE_13675 [XLC27731.1]
GH38
  ACHOYE_02275 [XLC29932.1]
  ACHOYE_06480 (MngB) [XLC30717.1]
GH42
  ACHOYE_08635 [XLC31127.1]
GH43
  ACHOYE_03715 [XLC30199.1]
GH43+CBM91
  ACHOYE_02390 [XLC29952.1]
GH53
  ACHOYE_08630 [XLC31126.1]
GH65
  ACHOYE_12585 [XLC27523.1]
GH73
  ACHOYE_14750 (FlgJ) [XLC27925.1]
  ACHOYE_09050 (FlgJ) [XLC31204.1]
  ACHOYE_08410 [XLC31086.1]
  ACHOYE_00790 [XLC29666.1]
GH77
  ACHOYE_21585 (MalQ) [XLC29200.1]
GH88
  ACHOYE_19635 [XLC28833.1]
GH102
  ACHOYE_18660 (MltA) [XLC28652.1]
GH103
  ACHOYE_18205 (MltB) [XLC28562.1]
GH105
  ACHOYE_14145 [XLC27816.1]
GH127
  ACHOYE_00715 [XLC29651.1]
GH154
  ACHOYE_19645 [XLC28835.1]
GH186
  ACHOYE_11335 [XLC31634.1]
  ACHOYE_08895 (MdoG) [XLC31173.1]
GHnc
  ACHOYE_00130 [XLC29540.1]
GT2
  ACHOYE_00585 [XLC29627.1]
  ACHOYE_21965 (ArnC) [XLC31838.1]
  ACHOYE_15340 (WcaE) [XLC28035.1]
  ACHOYE_15360 (WcaA) [XLC28039.1]
  ACHOYE_08900 (MdoH) [XLC31174.1]
  ACHOYE_22160 (BcsA) [XLC29307.1]
  ACHOYE_00515 [XLC29613.1]
  ACHOYE_02535 [XLC29979.1]
  ACHOYE_00505 [XLC29611.1]
  ACHOYE_08145 [XLC31035.1]
  ACHOYE_00545 [XLC29619.1]
  ACHOYE_21890 [XLC29259.1]
  ACHOYE_15230 [XLC28014.1]
  ACHOYE_19495 (PgaC) [XLC28805.1]
GT4
  ACHOYE_15315 (WcaI) [XLC28031.1]
  ACHOYE_00525 [XLC29615.1]
  ACHOYE_15285 (WcaL) [XLC28025.1]
  ACHOYE_00520 [XLC29614.1]
GT5
  ACHOYE_21625 (GlgA) [XLC29208.1]
GT9
  ACHOYE_00560 (RfaF) [XLC29622.1]
  ACHOYE_00555 (RfaC) [XLC29621.1]
  ACHOYE_09435 [XLC31276.1]
  ACHOYE_00580 [XLC29626.1]
  ACHOYE_00530 (RfaQ) [XLC29616.1]
GT19
  ACHOYE_04030 (LpxB) [XLC30258.1]
GT20
  ACHOYE_14265 (OtsA) [XLC27839.1]
GT26
  ACHOYE_22480 (WecG) [XLC29357.1]
GT28
  ACHOYE_03615 (MurG) [XLC30180.1]
GT30
  ACHOYE_00510 (WaaA) [XLC29612.1]
GT35
  ACHOYE_21590 (MalP) [XLC29201.1]
  ACHOYE_21620 (GlgP) [XLC29207.1]
GT51
  ACHOYE_17245 (PbpC) [XLC28391.1]
  ACHOYE_03875 (MrcB) [XLC30227.1]
  ACHOYE_21490 (MrcA) [XLC29181.1]
  ACHOYE_20620 (MtgA) [XLC29020.1]
GT56
  ACHOYE_22490 [XLC29359.1]
GT83
  ACHOYE_21950 (ArnT) [XLC29271.1]
GT111
  ACHOYE_15225 [XLC28013.1]
GT118
  ACHOYE_15240 [XLC28016.1]
GT119
  ACHOYE_06135 (MrdB) [XLC30659.1]
  ACHOYE_03610 (FtsW) [XLC30179.1]
GT120
  ACHOYE_22485 (WzyE) [XLC29358.1]
GT121
  ACHOYE_00540 [XLC29618.1]
GTnc
  ACHOYE_15350 (WcaC) [XLC28037.1]
  ACHOYE_15255 (PseG) [XLC28019.1]
PL22
  ACHOYE_18870 [XLC28690.1]
CE4+GH153
  ACHOYE_19490 (PgaB) [XLC28804.1]
CE8
  ACHOYE_06840 [XLC30782.1]
CE9
  ACHOYE_06285 (NagA) [XLC30681.1]
  ACHOYE_20275 (NagA) [XLC28955.1]
CE11
  ACHOYE_03645 (LpxC) [XLC30186.1]
CBM34+GH13
  ACHOYE_04660 (MalZ) [XLC30374.1]
CBM48+GH13
  ACHOYE_11715 (GlgX) [XLC27362.1]
  ACHOYE_11725 (TreZ) [XLC27364.1]
  ACHOYE_21640 (GlgB) [XLC29211.1]
  ACHOYE_21635 (GlgX) [XLC29210.1]
CBM50
  ACHOYE_18420 (NlpD) [XLC28605.1]
  ACHOYE_19020 (ActS) [XLC28718.1]
  ACHOYE_14035 (MepM) [XLC27798.1]
  ACHOYE_05470 (LysM) [XLC30531.1]